# Terpenoid backbone biosynthesis - Streptomyces poriferorum
KEGG pathway spof00900
Organism: Streptomyces poriferorum (Prokaryotes > Bacteria > Actinomycetota > Streptomyces)
Derived from the reference map by orthology, which does not show that the pathway is active here.
Class: Metabolism > Metabolism of terpenoids and polyketides

Terpenoids, also known as isoprenoids, are a large class of natural products consisting of isoprene (C5) units. There are two biosynthetic pathways, the mevalonate pathway and the non-mevalonate pathway or the MEP/DOXP pathway, for the terpenoid building blocks: isopentenyl diphosphate (IPP) and dimethylallyl diphosphate (DMAPP). The action of prenyltransferases then generates higher-order building blocks: geranyl diphosphate (GPP), farsenyl diphosphate (FPP), and geranylgeranyl diphosphate (GGPP), which are the precursors of monoterpenoids (C10), sesquiterpenoids (C15), and diterpenoids (C20), respectively. Condensation of these building blocks gives rise to the precursors of sterols (C30) and carotenoids (C40). The MEP/DOXP pathway is absent in higher animals and fungi, but in green plants the MEP/DOXP and mevalonate pathways co-exist in separate cellular compartments. The MEP/DOXP pathway, operating in the plastids, is responsible for the formation of essential oil monoterpenes and linalyl acetate, some sesquiterpenes, diterpenes, and carotenoids and phytol. The mevalonate pathway, operating in the cytosol, gives rise to triterpenes, sterols, and most sesquiterpenes.

C5 isoprenoid biosynthesis, non-mevalonate pathway (module M00096, complete in this genome):
1. D-Glyceraldehyde 3-phosphate + Pyruvate <=> 1-Deoxy-D-xylulose 5-phosphate. Pyruvate + D-Glyceraldehyde 3-phosphate <=> 1-Deoxy-D-xylulose 5-phosphate + CO2 (R05636, EC 2.2.1.7). Catalysed by 1-deoxy-D-xylulose-5-phosphate synthase: dxs (P8A21_31230), dxs (P8A21_35375).
2. 1-Deoxy-D-xylulose 5-phosphate => 2-C-Methyl-D-erythritol 4-phosphate. 2-C-Methyl-D-erythritol 4-phosphate + NADP+ <=> 1-Deoxy-D-xylulose 5-phosphate + NADPH + H+ (R05688, EC 1.1.1.267). Catalysed by 1-deoxy-D-xylulose-5-phosphate reductoisomerase: dxr (P8A21_29365).
3. 2-C-Methyl-D-erythritol 4-phosphate => 4-(Cytidine 5'-diphospho)-2-C-methyl-D-erythritol. 2-C-Methyl-D-erythritol 4-phosphate + CTP <=> 4-(Cytidine 5'-diphospho)-2-C-methyl-D-erythritol + Diphosphate (R05633, EC 2.7.7.60). Catalysed by 2-C-methyl-D-erythritol 4-phosphate cytidylyltransferase: ispD (P8A21_21775).
4. 4-(Cytidine 5'-diphospho)-2-C-methyl-D-erythritol => 2-Phospho-4-(cytidine 5'-diphospho)-2-C-methyl-D-erythritol. 4-(Cytidine 5'-diphospho)-2-C-methyl-D-erythritol + ATP <=> 2-Phospho-4-(cytidine 5'-diphospho)-2-C-methyl-D-erythritol + ADP (R05634, EC 2.7.1.148). Catalysed by 4-diphosphocytidyl-2-C-methyl-D-erythritol kinase: P8A21_15630.
5. 2-Phospho-4-(cytidine 5'-diphospho)-2-C-methyl-D-erythritol => 2-C-Methyl-D-erythritol 2,4-cyclodiphosphate. 2-Phospho-4-(cytidine 5'-diphospho)-2-C-methyl-D-erythritol <=> 2-C-Methyl-D-erythritol 2,4-cyclodiphosphate + CMP (R05637, EC 4.6.1.12). Catalysed by 2-C-methyl-D-erythritol 2,4-cyclodiphosphate synthase: ispF (P8A21_21780).
6. 2-C-Methyl-D-erythritol 2,4-cyclodiphosphate => 1-Hydroxy-2-methyl-2-butenyl 4-diphosphate. 2-C-Methyl-D-erythritol 2,4-cyclodiphosphate + 2 Reduced ferredoxin <=> 1-Hydroxy-2-methyl-2-butenyl 4-diphosphate + H2O + 2 Oxidized ferredoxin (R08689, EC 1.17.7.1). Catalysed by (E)-4-hydroxy-3-methylbut-2-enyl-diphosphate synthase: ispG (P8A21_29375). Alternatively: 1-Hydroxy-2-methyl-2-butenyl 4-diphosphate + H2O + Oxidized flavodoxin <=> 2-C-Methyl-D-erythritol 2,4-cyclodiphosphate + Reduced flavodoxin (R10859, EC 1.17.7.3). Catalysed by (E)-4-hydroxy-3-methylbut-2-enyl-diphosphate synthase: ispG.
7. 1-Hydroxy-2-methyl-2-butenyl 4-diphosphate => Isopentenyl diphosphate. 1-Hydroxy-2-methyl-2-butenyl 4-diphosphate + 2 Reduced ferredoxin + 2 H+ <=> Isopentenyl diphosphate + 2 Oxidized ferredoxin + H2O (R05884, EC 1.17.7.4). Catalysed by 4-hydroxy-3-methylbut-2-en-1-yl diphosphate reductase: P8A21_25890.
8. Isopentenyl diphosphate <=> Dimethylallyl diphosphate (R01123, EC 5.3.3.2). Catalysed by isopentenyl-diphosphate Delta-isomerase: idi (P8A21_35285).

C10-C20 isoprenoid biosynthesis, bacteria (module M00364, complete in this genome):
1. Dimethylallyl diphosphate + Isopentenyl diphosphate => Geranyl diphosphate. Dimethylallyl diphosphate + Isopentenyl diphosphate <=> Diphosphate + Geranyl diphosphate (R01658, EC 2.5.1.1). Catalysed by geranylgeranyl diphosphate synthase, type I: P8A21_02415, P8A21_26970, P8A21_35355, P8A21_37815.
2. Geranyl diphosphate + Isopentenyl diphosphate => trans,trans-Farnesyl diphosphate. Geranyl diphosphate + Isopentenyl diphosphate <=> Diphosphate + trans,trans-Farnesyl diphosphate (R02003, EC 2.5.1.10). Catalysed by geranylgeranyl diphosphate synthase, type I: P8A21_02415, P8A21_26970, P8A21_35355, P8A21_37815.
3. trans,trans-Farnesyl diphosphate + Isopentenyl diphosphate => Geranylgeranyl diphosphate. trans,trans-Farnesyl diphosphate + Isopentenyl diphosphate <=> Diphosphate + Geranylgeranyl diphosphate (R02061, EC 2.5.1.29). Catalysed by geranylgeranyl diphosphate synthase, type I: P8A21_02415, P8A21_26970, P8A21_35355, P8A21_37815.

Further reactions:
Acetyl-CoA <=> Acetoacetyl-CoA. 2 Acetyl-CoA <=> CoA + Acetoacetyl-CoA (R00238, EC 2.3.1.9). Catalysed by acetyl-CoA C-acetyltransferase: P8A21_01065, P8A21_15125, P8A21_16855, P8A21_27620, P8A21_31765, P8A21_35170.
trans-Anhydromevalonate 5-phosphate => Isopentenyl phosphate. trans-Anhydromevalonate 5-phosphate <=> Isopentenyl phosphate + CO2 (R12895, EC 4.1.1.126). Catalysed by flavin prenyltransferase: P8A21_16905.
Geranyl diphosphate + Isopentenyl diphosphate => 2-cis,6-trans-Farnesyl diphosphate. Geranyl diphosphate + Isopentenyl diphosphate <=> 2-cis,6-trans-Farnesyl diphosphate + Diphosphate (R08528, EC 2.5.1.68). Catalysed by short-chain Z-isoprenyl diphosphate synthase: P8A21_25750.
1-Hydroxy-2-methyl-2-butenyl 4-diphosphate => Dimethylallyl diphosphate. Dimethylallyl diphosphate + 2 Oxidized ferredoxin + H2O <=> 1-Hydroxy-2-methyl-2-butenyl 4-diphosphate + 2 Reduced ferredoxin + 2 H+ (R08210, EC 1.17.7.4). Catalysed by 4-hydroxy-3-methylbut-2-en-1-yl diphosphate reductase: P8A21_25890.
trans,trans-Farnesyl diphosphate => di-trans,poly-cis-Undecaprenyl diphosphate. trans,trans-Farnesyl diphosphate + 8 Isopentenyl diphosphate <=> di-trans,poly-cis-Undecaprenyl diphosphate + 8 Diphosphate (R06447, EC 2.5.1.31). Catalysed by undecaprenyl diphosphate synthase: P8A21_12180, uppS (P8A21_20480).

Modules complete in this genome:
C10-C20 isoprenoid biosynthesis, bacteria (M00364)
C10-C20 isoprenoid biosynthesis, archaea (M00365)
C5 isoprenoid biosynthesis, non-mevalonate pathway (M00096)
